Organism: Paraburkholderia polaris. Proteins placed by automatic annotation (unreviewed entries).

Sub-pathway: FMN from riboflavin (ATP route)
Step 1 of 1: riboflavin kinase (EC 2.7.1.26); FAD synthase (EC 2.7.7.2). Genes: HHL24_30680 (A0A848IIU7)
  riboflavin + ATP = FMN + ADP + H(+) [RHEA:14357]
  FMN + ATP + H(+) = FAD + diphosphate [RHEA:17237]

Pathway: FMN biosynthesis (cofactor biosynthesis) in Paraburkholderia polaris.
